Organism: Rattus norvegicus (translated from human by orthology)
Evidence: text mining, prediction, high-throughput screens or automatic expansion of pathway diagrams; not curated as such by hand

Text-mined or predicted regulation:
E2f4 regulates transcription of [this gene product] [HTRIdb, PAZAR, DoRothEA confidence D; PMID 17531812]
Transcription factors without a cited paper, each regulates transcription of [this gene product]: A6IYS9, Irf9 [ReMap, DoRothEA confidence D]; Egr1, Ets1, Fos, Foxa1, Gata3, Hnf4a, Mitf, Spi1, Tfap2c [PAZAR, DoRothEA confidence D]; Six5, Srebf2 [ENCODE-proximal]; Srebf1 [ENCODE-proximal, ReMap, DoRothEA confidence D]

Target: A6HDI7
Identifier: A6HDI7